# Arginine biosynthesis - Pipistrellus kuhlii (Kuhl's pipistrelle)
KEGG pathway pkl00220
Organism: Pipistrellus kuhlii (Kuhl's pipistrelle) (Eukaryotes > Animals > Mammals > Chiroptera)
Projected from a reference pathway through KEGG orthologs, so not all of it need apply to this organism.
Class: Metabolism > Amino acid metabolism

## Urea cycle (module M00029, complete in this genome)
Step 1: Ammonia => Carbamoyl phosphate. 2 ATP + Ammonia + CO2 + H2O <=> 2 ADP + Orthophosphate + Carbamoyl phosphate (R00149, EC 6.3.4.16). Catalysed by carbamoyl-phosphate synthase (ammonia): CPS1 (118709020).
Step 2: Carbamoyl phosphate + L-Ornithine => L-Citrulline. Carbamoyl phosphate + L-Ornithine <=> Orthophosphate + L-Citrulline (R01398, EC 2.1.3.3). Catalysed by ornithine carbamoyltransferase: OTC (118731740).
Step 3: L-Citrulline + L-Aspartate => N-(L-Arginino)succinate. ATP + L-Citrulline + L-Aspartate <=> AMP + Diphosphate + N-(L-Arginino)succinate (R01954, EC 6.3.4.5). Catalysed by argininosuccinate synthase: ASS1 (118706639).
Step 4: N-(L-Arginino)succinate => L-Arginine + Fumarate. N-(L-Arginino)succinate <=> Fumarate + L-Arginine (R01086, EC 4.3.2.1). Catalysed by argininosuccinate lyase: ASL (118702917).
Step 5: L-Arginine => L-Ornithine + Urea. L-Arginine + H2O <=> L-Ornithine + Urea (R00551, EC 3.5.3.1). Catalysed by arginase: ARG1 (118705142), ARG2 (118716356).

## Ornithine-ammonia cycle (module M00978, partly present)
Step 1: Ammonia => L-Glutamine. ATP + L-Glutamate + Ammonia <=> ADP + Orthophosphate + L-Glutamine (R00253, EC 6.3.1.2). Catalysed by glutamine synthetase: GLUL (118721786).
Step 2: L-Glutamine => Carbamoyl phosphate. 2 ATP + L-Glutamine + HCO3- + H2O <=> 2 ADP + Orthophosphate + L-Glutamate + Carbamoyl phosphate (R00575, EC 6.3.5.5). Catalysed by carbamoyl-phosphate synthase / aspartate carbamoyltransferase / dihydroorotase: CAD (118717193).
Step 3: Carbamoyl phosphate => L-Citrulline. Reaction R01398 (OTC), as in step 2 of module M00029.
Step 4: L-Citrulline => N-(L-Arginino)succinate. Reaction R01954 (ASS1), as in step 3 of module M00029.
Step 5: N-(L-Arginino)succinate => L-Arginine. Reaction R01086 (ASL), as in step 4 of module M00029.
Step 6: L-Arginine => CO2 + Ammonia. Reaction R13308. No gene is listed for this step.

## Further reactions
* L-Glutamate => N-Acetyl-L-glutamate. Acetyl-CoA + L-Glutamate <=> CoA + N-Acetyl-L-glutamate (R00259, EC 2.3.1.1). Catalysed by N-acetylglutamate synthase: NAGS (118726335).
* N-Acetylornithine => L-Ornithine. N-Acetylornithine + H2O <=> Acetate + L-Ornithine (R00669, EC 3.5.1.14). Catalysed by aminoacylase: 118715612.
* L-Glutamate <=> Ammonia. L-Glutamate + NAD+ + H2O <=> 2-Oxoglutarate + Ammonia + NADH + H+ (R00243, EC 1.4.1.3). Catalysed by glutamate dehydrogenase (NAD(P)+): 118713069, GLUD1 (118732142).
* L-Glutamate <=> Ammonia. L-Glutamate + NADP+ + H2O <=> 2-Oxoglutarate + Ammonia + NADPH + H+ (R00248, EC 1.4.1.3). Catalysed by glutamate dehydrogenase (NAD(P)+): 118713069, GLUD1.
* L-Arginine <=> L-Citrulline. 2 L-Arginine + 4 Oxygen + 3 NADPH + 3 H+ <=> 2 Nitric oxide + 2 L-Citrulline + 3 NADP+ + 4 H2O (R00557, EC 1.14.13.39). Catalysed by nitric-oxide synthase, brain: NOS1 (118725282); nitric-oxide synthase, inducible: NOS2 (118702516); nitric-oxide synthase, endothelial: NOS3 (118704763).
* L-Glutamine => Ammonia. L-Glutamine + H2O <=> L-Glutamate + Ammonia (R00256, EC 3.5.1.2, 6.3.5.5). Catalysed by glutaminase: GLS (118709835), GLS2 (118728871); carbamoyl-phosphate synthase / aspartate carbamoyltransferase / dihydroorotase: CAD.
* 2-Oxoglutarate => L-Glutamate. L-Alanine + 2-Oxoglutarate <=> Pyruvate + L-Glutamate (R00258, EC 2.6.1.2). Catalysed by alanine transaminase: GPT (118710158), GPT2 (118719742).
* 2-Oxoglutarate => L-Glutamate. L-Aspartate + 2-Oxoglutarate <=> Oxaloacetate + L-Glutamate (R00355, EC 2.6.1.1). Catalysed by aspartate aminotransferase, cytoplasmic: GOT1 (118719389), GOT1L1 (118729716); aspartate aminotransferase, mitochondrial: GOT2 (118720406).

## Modules complete in this genome
* Urea cycle (M00029)
* Arginine biosynthesis, ornithine => arginine (M00844)
